Glycerophospholipid metabolism - Sorangium cellulosum So0157-2
KEGG pathway scu00564
Organism: Sorangium cellulosum So0157-2 (Prokaryotes > Bacteria > Myxococcota > Sorangium)
The steps and any description are KEGG's general ones. This genome's genes are matched to them by orthology.
Class: Metabolism > Lipid metabolism

## Phosphatidylethanolamine (PE) biosynthesis, PA => PS => PE (module M00093, complete in this genome)
Step 1: Phosphatidate => CDP-diacylglycerol. CTP + Phosphatidate <=> Diphosphate + CDP-diacylglycerol (R01799, EC 2.7.7.41). Catalysed by phosphatidate cytidylyltransferase: SCE1572_37305.
Step 2: CDP-diacylglycerol => Phosphatidylserine. CDP-diacylglycerol + L-Serine <=> CMP + Phosphatidylserine (R01800, EC 2.7.8.8). Catalysed by CDP-diacylglycerol---serine O-phosphatidyltransferase: SCE1572_10305, SCE1572_21970, SCE1572_39705.
Step 3: Phosphatidylserine => Phosphatidylethanolamine. Phosphatidylserine <=> Phosphatidylethanolamine + CO2 (R02055, EC 4.1.1.65). Catalysed by phosphatidylserine decarboxylase: SCE1572_51330, SCE1572_21170.

## Further reactions
- Phosphatidylcholine => Phosphatidate. Phosphatidylcholine + H2O <=> Phosphatidate + Choline (R01310, EC 3.1.4.4). Catalysed by phospholipase D1/2: SCE1572_33540.
- Phosphatidylcholine => Choline phosphate + 1,2-Diacyl-sn-glycerol. Phosphatidylcholine + H2O <=> 1,2-Diacyl-sn-glycerol + Choline phosphate (R01312, EC 3.1.4.3). Catalysed by phospholipase C: SCE1572_22680.
- sn-Glycero-3-phosphocholine => sn-Glycerol 3-phosphate + Choline. sn-Glycero-3-phosphocholine + H2O <=> Choline + sn-Glycerol 3-phosphate (R01030, EC 3.1.4.46). Catalysed by glycerophosphoryl diester phosphodiesterase: SCE1572_09020, SCE1572_31060.
- sn-Glycerol 3-phosphate <=> Glycerone phosphate. sn-Glycerol 3-phosphate + NAD+ <=> Glycerone phosphate + NADH + H+ (R00842, EC 1.1.1.94). Catalysed by glycerol-3-phosphate dehydrogenase (NAD(P)+): SCE1572_42380, SCE1572_45950.
- 1-Acyl-sn-glycerol 3-phosphate => Phosphatidate. Phosphatidate + CoA <=> 1-Acyl-sn-glycerol 3-phosphate + Acyl-CoA (R02241, EC 2.3.1.51). Catalysed by 1-acyl-sn-glycerol-3-phosphate acyltransferase: SCE1572_20805, SCE1572_18325, SCE1572_26340.
- Glycerone phosphate => sn-Glycerol 1-phosphate. sn-Glycerol 1-phosphate + NAD+ <=> Glycerone phosphate + NADH + H+ (R05679, EC 1.1.1.261). Catalysed by glycerol-1-phosphate dehydrogenase [NAD(P)+]: SCE1572_28715.
- Glycerone phosphate => sn-Glycerol 1-phosphate. sn-Glycerol 1-phosphate + NADP+ <=> Glycerone phosphate + NADPH + H+ (R05680, EC 1.1.1.261). Catalysed by glycerol-1-phosphate dehydrogenase [NAD(P)+]: SCE1572_28715.
- sn-Glycerol 3-phosphate <=> Glycerone phosphate. sn-Glycerol 3-phosphate + NADP+ <=> Glycerone phosphate + NADPH + H+ (R00844, EC 1.1.1.94). Catalysed by glycerol-3-phosphate dehydrogenase (NAD(P)+): SCE1572_42380, SCE1572_45950.
- sn-Glycerol 3-phosphate <=> Glycerone phosphate. sn-Glycerol 3-phosphate + FAD <=> Glycerone phosphate + FADH2 (R00848, EC 1.1.5.3). Catalysed by glycerol-3-phosphate dehydrogenase: SCE1572_08505, SCE1572_49820; glycerol-3-phosphate dehydrogenase subunit B: SCE1572_49815; glycerol-3-phosphate dehydrogenase subunit C: SCE1572_10940.
- sn-Glycerol 3-phosphate => 1-Acyl-sn-glycerol 3-phosphate. sn-Glycerol 3-phosphate + Acyl-CoA <=> 1-Acyl-sn-glycerol 3-phosphate + CoA (R00851, EC 2.3.1.15). Catalysed by glycerol-3-phosphate O-acyltransferase: SCE1572_45955.
- sn-Glycerol 3-phosphate => 1-Acyl-sn-glycerol 3-phosphate. Acyl phosphate + sn-Glycerol 3-phosphate <=> 1-Acyl-sn-glycerol 3-phosphate + Orthophosphate (R12241, EC 2.3.1.275). Catalysed by acyl phosphate:glycerol-3-phosphate acyltransferase: SCE1572_33335.
- Phosphatidylethanolamine => Phosphatidate. Phosphatidylethanolamine + H2O <=> Ethanolamine + Phosphatidate (R02051, EC 3.1.4.4). Catalysed by phospholipase D1/2: SCE1572_33540.
- Phosphatidylethanolamine => Ethanolamine phosphate + 1,2-Diacyl-sn-glycerol. Phosphatidylethanolamine + H2O <=> 1,2-Diacyl-sn-glycerol + Ethanolamine phosphate (R02052, EC 3.1.4.3). Catalysed by phospholipase C: SCE1572_22680.
- Ethanolamine <=> Acetaldehyde. Ethanolamine <=> Acetaldehyde + Ammonia (R00749, EC 4.3.1.7). Catalysed by ethanolamine ammonia-lyase small subunit: SCE1572_28805.
- sn-Glycero-3-phosphoethanolamine => Ethanolamine + sn-Glycerol 3-phosphate. sn-Glycero-3-phosphoethanolamine + H2O <=> Ethanolamine + sn-Glycerol 3-phosphate (R01470, EC 3.1.4.46). Catalysed by glycerophosphoryl diester phosphodiesterase: SCE1572_09020, SCE1572_31060.
- CDP-diacylglycerol => Phosphatidylglycerophosphate. CDP-diacylglycerol + sn-Glycerol 3-phosphate <=> CMP + Phosphatidylglycerophosphate (R01801, EC 2.7.8.5). Catalysed by CDP-diacylglycerol---glycerol-3-phosphate 3-phosphatidyltransferase: SCE1572_17265, SCE1572_07740.
- Phosphatidylglycerophosphate => Phosphatidylglycerol. Phosphatidylglycerophosphate + H2O <=> Phosphatidylglycerol + Orthophosphate (R02029, EC 3.1.3.27). Catalysed by phosphatidylglycerophosphatase C: SCE1572_52305.
- Phosphatidylglycerol => 1,2-Diacyl-sn-glycerol + 1,2-Diacyl-sn-glycerol. Phosphatidylglycerol + H2O <=> 1,2-Diacyl-sn-glycerol + sn-Glycerol 3-phosphate (R02027, EC 3.1.4.3). Catalysed by phospholipase C: SCE1572_22680.
- Phosphatidylglycerol => Cardiolipin. 2 Phosphatidylglycerol <=> Cardiolipin + Glycerol (R07390, EC 2.7.8.-). Catalysed by cardiolipin synthase A/B: SCE1572_29670, SCE1572_31000, SCE1572_38595.

## Modules complete in this genome
- Phosphatidylethanolamine (PE) biosynthesis, PA => PS => PE (M00093)
